putrescine biosynthesis II

Organism: Coccomyxa subellipsoidea C-169
Source: CsubellipsoideaCyc 1.0 (computationally predicted pathway/genome database)

Reactions in order:
1. H+ + L-arginine => CO2 + agmatine (EC 4.1.1.19; ARGDECARBOX-RXN)
   enzyme: arginine decarboxylase, biosynthetic, encoded by 24487, 37761; evidence: computational
2. H2O + agmatine => ammonium + N-carbamoylputrescine (EC 3.5.3.12; AGMATINE-DEIMINASE-RXN)
   enzyme: agmatine deaminase, encoded by 31523, 35944, 29196, 66758, 22766; evidence: computational
3. 2 H+ + N-carbamoylputrescine + H2O => putrescine + CO2 + ammonium (EC 3.5.1.53; N-CARBAMOYLPUTRESCINE-AMIDASE-RXN)
   enzyme: N-carbamoylputrescine amidohydrolase, encoded by 48894, 67831; evidence: computational

Genes (9): 24487, 37761, 31523, 35944, 29196, 66758, 22766, 48894, 67831

Identifier: PWY-43
Pathway class: Putrescine Biosynthesis
Part of: superpathway of polyamine biosynthesis II
Evidence: computational

Summary:
Supporting evidence for this pathway in Coccomyxa subellipsoidea C-169: This pathway is on the list of Common Viridiplantae Pathways, which includes pathways that are thought to be present in all or most Viridiplantae species including algae. 

Summary from MetaCyc:

General Backround

The polyamines (the most common of which are putrescine, spermidine, and spermine) are a group of positively charged organic polycations that are involved in many biological processes, including binding to nucleic acids, stabilizing membranes, and stimulating several enzymes [PMID 3157043, 4873311, 1409623, 2185470]. While it is clear that polyamines are essential for normal cell growth, we still do not fully understand their specific molecular functions in vivo [PMID 3157043]. putrescine and spermidine are found in all life forms, and spermine is found mostly in eukaryotes.

putrescine can be formed either directly from L-ornithine by ornithine decarboxylase (ODC) (see putrescine biosynthesis III) or indirectly from L-arginine by arginine decarboxylase (ADC) (see putrescine biosynthesis I and putrescine biosynthesis II). While the ODC pathway was considered the only mammalian pathway for polyamine biosynthesis, recently the presence of the ADC pathway in mammals has been demonstrated [PMID 11804860, 14738999]. In higher plants the presence of both pathways has been known for some time [PMID 11537482]. In bacteria, both pathways are common, and are often found side by side in the same organism [PMID 3157043].

About This Pathway

There are two flavors of the ADC pathway. In both cases L-arginine is first converted to agmatine by a biosynthetic arginine decarboxylase. However, in enterobacteria and mycobacteria agmatine is converted directly to putrescine by the enzyme agmatinase (see putrescine biosynthesis I), while in higher plants, Pseudomonas spp., Aeromonas spp., and lactic bacteria, agmatine is first hydrolyzed by agmatine deiminase into N-carbamoylputrescine and ammonia, and putrescine is formed by removal of the ureido group from N-carbamoylputrescine by the enzyme N-carbamoylputrescine amidohydrolase.

It should be mentioned that it has been suggested that in Pseudomonas aeruginosa this pathway can operate in a catabolic manner [PMID 6768836, 3534538, 11673419], catalyzing the degradation of L-arginine through putrescine into succinate, supplying the bacteria with carbon and nitrogen (see L-arginine degradation IV (arginine decarboxylase/agmatine deiminase pathway)). Since the main catabolic arginine pathway in these bacteria is the succinyltransferase pathway (see L-arginine degradation II (AST pathway)), there is still some debate whether this is a true arginine degradation pathway. However, it is agreed that the last two steps of the pathway are used for catabolic agmatine degradation [PMID 12634339].
